Organism: Calothrix parasitica NIES-267. Proteins placed by automatic annotation (unreviewed entries).

Sub-pathway: malonyl-CoA from acetyl-CoA
Step 1 of 1: biotin carboxylase (EC 6.3.4.14). Genes: NIES267_53140 (A0A1Z4LX50)
  N(6)-biotinyl-L-lysyl-[protein] + hydrogencarbonate + ATP = N(6)-carboxybiotinyl-L-lysyl-[protein] + ADP + phosphate + H(+) [RHEA:13501]
Step 1 of 1: acetyl-CoA carboxytransferase (EC 2.1.3.15). Genes: accA (NIES267_27390, A0A1Z4LPR5), accD (NIES267_59870, A0A1Z4LZD5)
  N(6)-carboxybiotinyl-L-lysyl-[protein] + acetyl-CoA = N(6)-biotinyl-L-lysyl-[protein] + malonyl-CoA [RHEA:54728]

Pathway: malonyl-CoA biosynthesis (lipid metabolism) in Calothrix parasitica NIES-267.
